folate transformations II

Organism: Linum usitatissimum
Source: FlaxCyc enzyme list, placed on PMN pathways by enzyme name (computationally predicted pathway/genome database)

Identifier: PWY-3841
Pathway class: Folate Transformations
Evidence in the reference record: computational

Summary (from the reference record of this pathway):
General information: The formation of the formyl and methyl derivatives of tetrahydrofolate (vitamin B9) (tetrahydrofolate biosynthesis II) directly involved in or representing sidesteps of the biosynthesis of this vital cofactors [PMID 9190084] [PMID 10785666] is displayed in this pathway. Folates are involved in a wide range of key metabolic functions in plants [PMID 11960743] [PMID 12644692] mediating fluxes through C1-pathways with a high demand for methylated compounds such as secondary metabolites [PMID 11337394]. Plants prefer the polyglutamylated forms of folates (compare folate polyglutamylation, folate polyglutamylation II) since the turnover rate of those compounds is markedly increased [PMID 9190084] and meets the high demands for folates as observed in plants [PMID 11960743]. In addition the conjugated forms of folate facilitate the retention of the vitamin within the cell and its subcellular compartments [PMID 1916088]. The plant enzymes involved in this pathway, although essentially catalyzing the same steps, have been found to differ in many regards from their bacterial counterparts [PMID 9190084] [PMID 14745019] [PMID 15500462]. Special information: Folates are tripartite molecules and are made up of pterin, p-aminobenzoate (pPABA) and glutamate moieties. The one-carbon units are either attached to the N-5 of the pterin moietie, to the N-10 of the pPAPA moiety or are brigded in between those two (e.g. 5,10-methenyl or methylene-THF). The different forms of folates are jointly connected and easily convertible into each other through a tight network of reactions (folate transformations I). Most of the enzymes have been identified in plants but some of them such as the formyltetrahydrofolate deformylase, presumably involved in the mutual conversion of tetrahydrofolate and its 10-formyl derivative remain to be demonstrated. Among the many folates (6S)-5-formyl-tetrahydrofolate mono-L-glutamate is the most enigmatic compound involved in the folate biosynthesis. (6S)-5-formyl-tetrahydrofolate mono-L-glutamate is the only folate derivative that does not serve as a cofactor in the C1-metabolism, but it is the most frequent and stable form of folates found in plants [PMID 8480361]. Moreover, (6S)-5-formyl-tetrahydrofolate mono-L-glutamate is known to inhibit most of the folate dependent enzymes at physiological concentrations. The biological role of this compound is still poorly understood but it has been discussed as factor involved in the regulation of essential biosynthetic steps such as the formation of serine during photorespiration [PMID 15888445] [PMID 12207015]. The complete set of folate enzymes is only present in mitochondria. However, the recent discovery that folylpolyglutamate synthases are present in cytosol, mitochondria and plastids with each of them encoded by a different gene in Arabidopsis thaliana [PMID 11752472] points to the fact that at least parts of the pathway can be carried out independently in those compartments. Interestingly, the enzyme hydrolyzing the polyglutamylated folates (γ-glutamyl hydrolase) has been found to be an extracellular enzyme in plants [PMID 8912628]. Consequently, the transport and exact conversion of folates and their derivatives within the different cell compartments and their regulation pattern remains to be clarified before successfully attempting the endeavor to genetically engineer this pathway.

Reactions in order:
1. L-serine + a tetrahydrofolate <=> glycine + a 5,10-methylenetetrahydrofolate + H2O (EC 2.1.2.1; GLYOHMETRANS-RXN)
   enzyme: 5,10-methylenetetrahydrofolate:glycine hydroxymethyltransferase, encoded by LUS10005916.G, LUS10019942.G, LUS10028218.G, LUS10022557.G, LUS10032592.G, LUS10043157.G, LUS10042923.G, LUS10029559.G, LUS10022391.G, LUS10039629.G, LUS10015471.G
   follows step 3, 6
2. a 5,10-methylenetetrahydrofolate + dUMP => dTMP + a 7,8-dihydrofolate (EC 2.1.1.45; THYMIDYLATESYN-RXN)
   enzyme: thymidylate synthase, encoded by LUS10040434.G, LUS10023550.G, LUS10023549.G
   follows step 4
3. a 7,8-dihydrofolate + NADPH + H+ => a tetrahydrofolate + NADP+ (EC 1.5.1.3; DIHYDROFOLATEREDUCT-RXN)
   enzyme: dihydrofolate reductase, encoded by LUS10040434.G, LUS10020946.G, LUS10023550.G, LUS10023549.G, LUS10008722.G
4. glycine + a tetrahydrofolate + NAD+ => a 5,10-methylenetetrahydrofolate + ammonium + CO2 + NADH (EC 1.4.1.27; GCVMULTI-RXN)
   enzyme: gcv system, encoded by LUS10018319.G, LUS10017133.G
   follows step 6
5. a 5,10-methylenetetrahydrofolate + H+ + NADH => a 5-methyltetrahydrofolate + NAD+ (EC 1.5.1.20; 1.5.1.20-RXN)
   enzyme: 5,10-methylenetetrahydrofolate reductase, encoded by LUS10025610.G, LUS10027078.G
   follows step 1
6. L-homocysteine + a 5-methyltetrahydrofolate => L-methionine + a tetrahydrofolate (EC 2.1.1.13; HOMOCYSMETB12-RXN)
   no enzyme is linked to this step in the database
7. a tetrahydrofolate + ATP + formate <=> an N10-formyltetrahydrofolate + ADP + phosphate (EC 6.3.4.3; FORMATETHFLIG-RXN)
   enzyme: formate:tetrahydropteroylpolyglutamate ligase, encoded by LUS10013741.G, LUS10039200.G
8. a 5,10-methylenetetrahydrofolate + NADP+ <=> a 5,10-methenyltetrahydrofolate + NADPH (EC 1.5.1.5; METHYLENETHFDEHYDROG-NADP-RXN)
   enzyme: methylenetetrahydrofolate dehydrogenase, encoded by LUS10034187.G, LUS10017822.G, LUS10022670.G, LUS10012502.G, LUS10018843.G, LUS10011368.G, LUS10043398.G, LUS10006425.G
   follows step 1, 4
9. a (6S)-5-formyltetrahydrofolate + ATP => a 5,10-methenyltetrahydrofolate + ADP + phosphate (EC 6.3.3.2; 5-FORMYL-THF-CYCLO-LIGASE-RXN)
   enzyme: 5-formyltetrahydrofolate cyclo-ligase, encoded by LUS10042162.G, LUS10004254.G, LUS10039789.G, LUS10039790.G, LUS10018558.G, LUS10018559.G, LUS10010736.G, LUS10036681.G
   follows step 10
10. a 5,10-methenyltetrahydrofolate + H2O => a (6S)-5-formyltetrahydrofolate + H+ (RXN-6321)
   no enzyme is linked to this step in the database
   follows step 8
11. a 5,10-methenyltetrahydrofolate + H2O <=> an N10-formyltetrahydrofolate + H+ (EC 3.5.4.9; METHENYLTHFCYCLOHYDRO-RXN)
   enzyme: methenyltetrahydrofolate cyclohydrolase, encoded by LUS10034187.G, LUS10017822.G, LUS10022670.G, LUS10012502.G, LUS10018843.G, LUS10011368.G, LUS10043398.G, LUS10006425.G
   follows step 9, 8

Genes (38): LUS10005916.G, LUS10019942.G, LUS10028218.G, LUS10022557.G, LUS10032592.G, LUS10043157.G, LUS10042923.G, LUS10029559.G, LUS10022391.G, LUS10039629.G, LUS10015471.G, LUS10040434.G, LUS10023550.G, LUS10023549.G, LUS10020946.G, LUS10008722.G, LUS10018319.G, LUS10017133.G, LUS10025610.G, LUS10027078.G, LUS10013741.G, LUS10039200.G, LUS10034187.G, LUS10017822.G, LUS10022670.G, LUS10012502.G, LUS10018843.G, LUS10011368.G, LUS10043398.G, LUS10006425.G, LUS10042162.G, LUS10004254.G, LUS10039789.G, LUS10039790.G, LUS10018558.G, LUS10018559.G, LUS10010736.G, LUS10036681.G
